# Pcdha1
Organism: Mus musculus (translated from human by orthology)
Evidence: text mining, prediction, high-throughput screens or automatic expansion of pathway diagrams; not curated as such by hand
Identifier: Q91Y21

Text-mined or predicted regulation:
- Transcription factors without a cited paper, each regulates transcription of Pcdha1: Egr1 [PAZAR, DoRothEA confidence D]